A KEGG organism pathway
Organism: Ensifer canadensis (Prokaryotes > Bacteria > Alphaproteobacteria > Ensifer)
Projected from a reference pathway through KEGG orthologs, so not all of it need apply to this organism.

[Reaction sequence 1 (genes listed for only part of it)]
Step 1: Hydroxyproline <=> cis-4-Hydroxy-D-proline (R03296, EC 5.1.1.8). Catalysed by 4-hydroxyproline epimerase: J3R84_21110.
Step 2: cis-4-Hydroxy-D-proline => 1-Pyrroline-4-hydroxy-2-carboxylate. Reaction R11428. No gene is listed for this step.
Step 3: 1-Pyrroline-4-hydroxy-2-carboxylate => 2,5-Dioxopentanoate. 1-Pyrroline-4-hydroxy-2-carboxylate + H2O <=> 2,5-Dioxopentanoate + Ammonia (R02280, EC 3.5.4.22). Catalysed by 1-pyrroline-4-hydroxy-2-carboxylate deaminase: J3R84_21160.
Step 4: 2,5-Dioxopentanoate => 2-Oxoglutarate. 2,5-Dioxopentanoate + NADP+ + H2O <=> 2-Oxoglutarate + NADPH + H+ (R00264, EC 1.2.1.26). Catalysed by 2,5-dioxopentanoate dehydrogenase: J3R84_21140, J3R84_35640.

[Further reactions]
  D-Arginine => 5-Guanidino-2-oxopentanoate. D-Arginine + Acceptor + H2O <=> 5-Guanidino-2-oxopentanoate + Ammonia + Reduced acceptor (R11018, EC 1.4.99.6). Catalysed by D-arginine dehydrogenase: J3R84_25325, J3R84_27230.
  D-Ornithine <=> 5-Amino-2-oxopentanoic acid. D-Ornithine + 2-Oxo acid <=> 5-Amino-2-oxopentanoic acid + D-Amino acid (R02459, EC 2.6.1.21). Catalysed by D-alanine transaminase: J3R84_06065, J3R84_26870.
  D-Arginine <=> 5-Guanidino-2-oxopentanoate. D-Arginine + 2-Oxo acid <=> 5-Guanidino-2-oxopentanoate + D-Amino acid (R02924, EC 2.6.1.21). Catalysed by D-alanine transaminase: J3R84_06065, J3R84_26870.
  L-Arginine <=> D-Arginine (R00567, EC 5.1.1.10). Catalysed by amino-acid racemase: J3R84_19720.
  L-Alanine <=> D-Alanine (R00401, EC 5.1.1.1). Catalysed by alanine racemase: alr (J3R84_04205).
  D-Alanine <=> Pyruvate. D-Alanine + 2-Oxoglutarate <=> Pyruvate + D-Glutamate (R01148, EC 2.6.1.21). Catalysed by D-alanine transaminase: J3R84_06065, J3R84_26870.
  D-Alanine => D-Alanyl-D-alanine. ATP + 2 D-Alanine <=> ADP + Orthophosphate + D-Alanyl-D-alanine (R01150, EC 6.3.2.4). Catalysed by D-alanine-D-alanine ligase: J3R84_11080, J3R84_34015.
  D-Alanine <=> Pyruvate. D-Amino acid + Pyruvate <=> 2-Oxo acid + D-Alanine (R01344, EC 2.6.1.21). Catalysed by D-alanine transaminase: J3R84_06065, J3R84_26870.
  L-Aspartate <=> D-Aspartate (R00491, EC 5.1.1.13). Catalysed by aspartate racemase: J3R84_10145.
  L-Glutamine <=> D-Glutamine (R00579, EC 5.1.1.10). Catalysed by amino-acid racemase: J3R84_19720.
  D-Glutamine => D-Glutamate. D-Glutamine + H2O <=> D-Glutamate + Ammonia (R01579, EC 3.5.1.2). Catalysed by glutaminase: J3R84_07805; phosphoribosylformylglycinamidine synthase subunit PurQ / glutaminase: purQ (J3R84_07740).
  D-Glutamate => UDP-N-acetylmuramoyl-L-alanyl-D-glutamate. ATP + UDP-N-acetylmuramoyl-L-alanine + D-Glutamate <=> ADP + Orthophosphate + UDP-N-acetylmuramoyl-L-alanyl-D-glutamate (R02783, EC 6.3.2.9). Catalysed by UDP-N-acetylmuramoylalanine--D-glutamate ligase: murD (J3R84_11120).
  N-Acetyl-D-glutamate <=> N-Acetyl-L-glutamate (R13097, EC 5.1.1.25). Catalysed by L-Ala-D/L-Glu epimerase / N-acetyl-D-glutamate racemase: J3R84_08060.
  L-Glutamate <=> D-Glutamate (R00260, EC 5.1.1.3). Catalysed by glutamate racemase: murI (J3R84_07835).
  L-Serine <=> D-Serine (R00589, EC 5.1.1.10). Catalysed by amino-acid racemase: J3R84_19720.
  L-Ornithine <=> D-Ornithine (R00672, EC 5.1.1.10). Catalysed by amino-acid racemase: J3R84_19720.
  D-Phenylalanine => Phenylpyruvate. D-Phenylalanine + H2O + Quinone <=> Phenylpyruvate + Ammonia + Hydroquinone (R01374, EC 1.4.5.1). Catalysed by D-amino-acid dehydrogenase: J3R84_27585.
  D-Phenylalanine <=> Phenylpyruvate. D-Phenylalanine + 2-Oxoglutarate <=> Phenylpyruvate + D-Glutamate (R01582, EC 2.6.1.21). Catalysed by D-alanine transaminase: J3R84_06065, J3R84_26870.
  L-Cysteine <=> D-Cysteine (R00903, EC 5.1.1.10). Catalysed by amino-acid racemase: J3R84_19720.
  LL-2,6-Diaminoheptanedioate <=> meso-2,6-Diaminoheptanedioate (R02735, EC 5.1.1.7). Catalysed by diaminopimelate epimerase: dapF (J3R84_17055).
  meso-2,6-Diaminoheptanedioate => L-Lysine. meso-2,6-Diaminoheptanedioate <=> L-Lysine + CO2 (R00451, EC 4.1.1.20). Catalysed by diaminopimelate decarboxylase: lysA (J3R84_14185), lysA (J3R84_33815).
  L-Lysine <=> D-Lysine (R00460, EC 5.1.1.10). Catalysed by amino-acid racemase: J3R84_19720.
  D-Lysine => 6-Amino-2-oxohexanoate. D-Lysine + 2-Oxo acid <=> 6-Amino-2-oxohexanoate + D-Amino acid (R02851, EC 2.6.1.21). Catalysed by D-alanine transaminase: J3R84_06065, J3R84_26870.

[Compounds on the reference map, across all species]
Pyruvate; L-Glutamate; 2-Oxoglutarate; Oxaloacetate; Glycine; L-Alanine; L-Lysine; L-Aspartate; L-Arginine; L-Glutamine; L-Serine; L-Methionine; L-Ornithine; L-Phenylalanine; Acetaldehyde; L-Cysteine; D-Alanine; Putrescine; L-Histidine; L-Proline; Phenylpyruvate; L-Threonine; D-Glutamate; D-Aspartate; 5-Aminopentanoate; 2,5-Dioxopentanoate; D-Ornithine; N-Acetyl-L-glutamate; LL-2,6-Diaminoheptanedioate; meso-2,6-Diaminoheptanedioate; UDP-N-acetylmuramoyl-L-alanyl-D-glutamate; D-Lysine; D-Serine; D-Proline; D-Arginine; D-Cysteine; D-Glutamine; D-Threonine; D-Methionine; D-Alanyl-D-alanine; 5-Amino-2-oxopentanoic acid; Hydroxyproline; 4-Methylthio-2-oxobutanoic acid; Bacitracin; Cadaverine; D-Lombricine; 5-Oxo-D-proline; D-Phenylalanine; N-Phospho-D-lombricine; 6-Amino-2-oxohexanoate; 2-Amino-4-oxopentanoic acid; cis-4-Hydroxy-D-proline; 1-Pyrroline-2-carboxylate; 5-Guanidino-2-oxopentanoate; 5-D-Glutamyl-D-glutamyl-peptide; (2R,4S)-2,4-Diaminopentanoate; O-D-Alanyl-poly(ribitol phosphate); 1-Pyrroline-4-hydroxy-2-carboxylate; D-Alanyl-alanyl-poly(glycerolphosphate); (2R,5S)-2,5-Diaminohexanoate; N-Acetyl-D-phenylalanine; 2-Amino-5-oxohexanoate; Linatine; 2-Oxo-4-hydroxy-5-aminovalerate; Pyrrole-2-carboxylate; D-Histidine; Staphylopine; (2S)-2-Amino-4-{[(1R)-1-carboxy-2-(1H-imidazol-4-yl)ethyl]amino}butanoate; N-Acetyl-D-glutamate

Name of this pathway: D-Amino acid metabolism - Ensifer canadensis
KEGG pathway ecaa00470
Class: Metabolism > Metabolism of other amino acids

[Related pathways]
  Glycolysis / Gluconeogenesis; Citrate cycle (TCA cycle); Alanine, aspartate and glutamate metabolism; Glycine, serine and threonine metabolism; Cysteine and methionine metabolism; Lysine biosynthesis; Lysine degradation; Arginine and proline metabolism; Histidine metabolism; Phenylalanine metabolism; Peptidoglycan biosynthesis; Pyruvate metabolism
